L-threonine degradation via oxydo-reductase pathway in Bacteroides intestinalis

Class: Amino-acid degradation. Proteins placed by automatic annotation (unreviewed entries).

Sub-pathway: glycine from L-threonine
Step 2 of 2: glycine C-acetyltransferase (EC 2.3.1.29). Genes: kbl (EAJ06_13105, A0A4Q5HCF1)
  glycine + acetyl-CoA = (2S)-2-amino-3-oxobutanoate + CoA [RHEA:20736]
